Glycogen biosynthesis in Dickeya parazeae Ech586

Class: Glycan biosynthesis. Proteins placed by automatic annotation (unreviewed entries).

Member: glucose-1-phosphate adenylyltransferase (EC 2.7.7.27). Genes: glgC (Dd586_3839, D2BY77)
  alpha-D-glucose 1-phosphate + ATP + H(+) = ADP-alpha-D-glucose + diphosphate [RHEA:12120]
Member: starch synthase (EC 2.4.1.21). Genes: glgA (Dd586_3838, D2BY76)
  [(1->4)-alpha-D-glucosyl](n) + ADP-alpha-D-glucose = [(1->4)-alpha-D-glucosyl](n+1) + ADP + H(+) [RHEA:18189]
Other members. Genes: glgB (Dd586_3841, D2BY79)
